Terpenoid backbone biosynthesis in Evtepia gabavorous
Subsystem of 2211183.3 (emmamglass/ProbioticsAndWomensHealth), a genome-scale metabolic model of Evtepia gabavorous. It holds 14 reactions and 12 genes.
The model file names no subsystems; reactions are grouped by the subsystem or pathway that their identifiers have in BiGG, VMH, KEGG or MetaCyc, so a group may be only a fragment of its pathway.
Gene identifiers with a prefix, such as psim:KR76_10670, appear to be sequence matches in KEGG and can belong to other species.

1. 1-Deoxy-D-xylulose-5-phosphate isomeroreductase, EC 1.1.1.267
   2-C-methyl-D-erythritol4-phosphate + NADP <-> NADPH + H+ + 1-deoxy-D-xylulose5-phosphate  (cytosol)
   Genes: psim:KR76_10670 or ibu:IB211_01546

2. Cdp-Me Kinase, EC 2.7.1.148
   4--cytidine5-diphospho-2-C-methyl-D-erythritol + ATP <-> 2-phospho-4--cytidine5-diphospho-2-C-methyl-D-erythritol + ADP + H+  (cytosol)
   Genes: ibu:IB211_00940

3. (E)-4-hydroxy-3-methylbut-2-en-1-yl-diphosphate:oxidized ferredoxin, EC 1.17.7.1
   2-C-methyl-D-erythritol2-4-cyclodiphosphate + 2 H+ + 2 Reducedferredoxin <-> H2O + 1-Hydroxy-2-methyl-2-butenyl 4-diphosphate + 2 Oxidizedferredoxin  (cytosol)
   Genes: fpla:A4U99_08855

4. (E)-4-hydroxy-3-methylbut-2-en-1-yl diphosphate reductase, EC 1.17.1.2
   1-Hydroxy-2-methyl-2-butenyl 4-diphosphate + NADH + H+ -> DMAPP + H2O + NAD  (cytosol)
   Genes: piv:NCTC13079_00754 or mtho:MOTHE_c13140

5. Isopentenylpyrophosphate Isomerase, EC 5.3.3.2
   Isopentenyldiphosphate <-> DMAPP  (cytosol)
   Genes: metz:METMT2_0296

6. (2E,6E)-farnesyl diphosphate synthetase, EC 2.5.1.1
   Isopentenyldiphosphate + DMAPP -> PPi + H+ + Geranyldiphosphate  (cytosol)
   Genes: ibu:IB211_01693c

7. (2E,6E)-farnesyl diphosphate synthase, EC 2.5.1.10
   Geranyldiphosphate + Isopentenyldiphosphate -> PPi + H+ + Farnesyldiphosphate  (cytosol)
   Genes: ibu:IB211_01693c

8. Heppp Synthase, EC 2.5.1.30
   Farnesyldiphosphate + 4 Isopentenyldiphosphate -> all-trans-Heptaprenyl diphosphate + 4 PPi + 4 H+  (cytosol)
   Genes: sth:STH903 or mhg:MHY_16340

9. Trans,Trans-Farnesyl-Diphosphate:Isopentenyl-Diphosphate Farnesyltranstransferase, EC 2.5.1.29
   Isopentenyldiphosphate + Farnesyldiphosphate -> Geranylgeranyl diphosphate + PPi + H+  (cytosol)
   Genes: ibu:IB211_01693c

10. (E)-4-hydroxy-3-methylbut-2-en-1-yl diphosphate reductase, EC 1.17.1.2
   NADPH + H+ + 1-Hydroxy-2-methyl-2-butenyl 4-diphosphate -> Isopentenyldiphosphate + H2O + NADP  (cytosol)
   Genes: piv:NCTC13079_00754 or mtho:MOTHE_c13140

11. Di-Trans,Poly-Cis-Decaprenyl-Diphosphate:Isopentenyl-Diphosphate, EC 2.5.1.31
   trans,trans,cis-Geranylgeranyl diphosphate + 7 Isopentenyldiphosphate -> 7 PPi + 7 H+ + Bactoprenyl diphosphate  (cytosol)
   Genes: ibu:IB211_01544

12. Isopentenyl Phosphate Kinase, EC 2.7.4.-, 2.7.4.26
   ATP + H+ + Isopentenyl phosphate <-> ADP + Isopentenyldiphosphate  (cytosol)

13. 2-C-methyl-D-erythritol 2,4-cyclodiphosphate synthase, EC 4.6.1.12
   CMP + 2-C-methyl-D-erythritol2-4-cyclodiphosphate -> 2-phospho-4--cytidine5-diphospho-2-C-methyl-D-erythritol  (cytosol)
   Genes: ibu:IB211_01611

14. (R)-Mevalonate:NADP+ oxidoreductase (CoA acylating), EC 1.1.1.34
   Mevalonic acid + 2 NADP + CoA <-> HMG-CoA + 2 NADPH + 2 H+  (cytosol)

Genes: psim:KR76_10670, ibu:IB211_01546, piv:NCTC13079_00754, mtho:MOTHE_c13140, ibu:IB211_00940, sth:STH903, mhg:MHY_16340, fpla:A4U99_08855, ibu:IB211_01611, ibu:IB211_01544, metz:METMT2_0296, ibu:IB211_01693c